Siroheme biosynthesis in Herpetosiphon geysericola

Class: Porphyrin-containing compound metabolism. Proteins placed by automatic annotation (unreviewed entries).

Sub-pathway: sirohydrochlorin from precorrin-2
Step 1 of 1: precorrin-2 dehydrogenase (EC 1.3.1.76). Genes: SE18_07655 (A0A0P6Y3H1)
  precorrin-2 + NAD(+) = sirohydrochlorin + NADH + 2 H(+) [RHEA:15613]
